Lipopolysaccharide biosynthesis in Candidatus Accumulibacter aalborgensis

Class: Bacterial outer membrane biogenesis. Proteins placed by automatic annotation (unreviewed entries).

Member: 3-deoxy-8-phosphooctulonate synthase (EC 2.5.1.55). Genes: kdsA (ACCAA_300051, A0A1A8XM04)
  D-arabinose 5-phosphate + phosphoenolpyruvate + H2O = 3-deoxy-alpha-D-manno-2-octulosonate-8-phosphate + phosphate [RHEA:14053]
